# Thiamine metabolism - Theileria equi
KEGG pathway beq00730
Organism: Theileria equi (Eukaryotes > Protists > Alveolates > Apicomplexans)
Projected from a reference pathway through KEGG orthologs, so not all of it need apply to this organism.
Class: Metabolism > Metabolism of cofactors and vitamins

Reactions
* Thiamin diphosphate => Thiamin triphosphate. Thiamin diphosphate + ADP <=> Thiamin triphosphate + AMP (R11319, EC 2.7.4.3). Catalysed by adenylate kinase: BEWA_041490, BEWA_045860.
* D-Glyceraldehyde 3-phosphate + Pyruvate => 1-Deoxy-D-xylulose 5-phosphate. Pyruvate + D-Glyceraldehyde 3-phosphate <=> 1-Deoxy-D-xylulose 5-phosphate + CO2 (R05636, EC 2.2.1.7). Catalysed by 1-deoxy-D-xylulose-5-phosphate synthase: BEWA_002690.
* [Enzyme]-cysteine + L-Cysteine => [Enzyme]-S-sulfanylcysteine. [Enzyme]-cysteine + L-Cysteine <=> [Enzyme]-S-sulfanylcysteine + L-Alanine (R07460, EC 2.8.1.7). Catalysed by cysteine desulfurase: BEWA_034540.
